Glyoxylate Metabolism in Virgibacillus soli PL205
Subsystem of EMBL GEMs Virgibacillus soli PL205, a genome-scale metabolic model of Virgibacillus soli PL205. It holds 3 reactions and 2 genes.
The model file names no subsystems; reactions are grouped by the subsystem or pathway that their identifiers have in BiGG, VMH, KEGG or MetaCyc, so a group may be only a fragment of its pathway.

- ATP + (R)-Glycerate → 3-Phospho-D-glycerate + ADP + H+ in the cytosol. Glycerate kinase (EC 2.7.1.31), encoded by WP_057981942.1.
- Glyoxylate + H+ + NADH → Glycolate + NAD+ in the cytosol. Glycolate dehydrogenase (NAD) (EC 1.1.1.79), encoded by WP_057983396.1.
- Glyoxylate + H+ + NADPH → Glycolate + NADP+ in the cytosol. Glycolate dehydrogenase (NADP) (EC 1.1.1.79), encoded by WP_057983396.1.

Genes: WP_057981942.1, WP_057983396.1